Organism: Gillisella terrae. Proteins placed by automatic annotation (unreviewed entries).

Sub-pathway: FAD from FMN
Step 1 of 1: FAD synthase (EC 2.7.7.2); riboflavin kinase (EC 2.7.1.26). Genes: E6C51_15340 (A0A4S3ZRU6)
  FMN + ATP + H(+) = FAD + diphosphate [RHEA:17237]
  riboflavin + ATP = FMN + ADP + H(+) [RHEA:14357]

Pathway: FAD biosynthesis (cofactor biosynthesis) in Gillisella terrae.
